CDP-diacylglycerol biosynthesis in Mesorhizobium tamadayense

Class: Phospholipid metabolism. Proteins placed by automatic annotation (unreviewed entries).

Sub-pathway: CDP-diacylglycerol from sn-glycerol 3-phosphate
Step 3 of 3: phosphatidate cytidylyltransferase (EC 2.7.7.41). Genes: EH240_18565 (A0A3P3FKS7)
  a 1,2-diacyl-sn-glycero-3-phosphate + CTP + H(+) = a CDP-1,2-diacyl-sn-glycerol + diphosphate [RHEA:16229]
